Pyridoxal 5'-phosphate salvage in Chitinophaga silvatica

Class: Cofactor metabolism. Proteins placed by automatic annotation (unreviewed entries).

Sub-pathway: pyridoxal 5'-phosphate from pyridoxine 5'-phosphate
Step 1 of 1: pyridoxal 5'-phosphate synthase (EC 1.4.3.5). Genes: pdxH (DVR12_09635, A0A3E1YBZ2)
  pyridoxine 5'-phosphate + O2 = pyridoxal 5'-phosphate + H2O2 [RHEA:15149]
  pyridoxamine 5'-phosphate + O2 + H2O = pyridoxal 5'-phosphate + H2O2 + NH4(+) [RHEA:15817]
